Riboflavin biosynthesis in Lichenibacterium ramalinae

Class: Cofactor biosynthesis. Proteins placed by automatic annotation (unreviewed entries).

Sub-pathway: 2-hydroxy-3-oxobutyl phosphate from D-ribulose 5-phosphate
Step 1 of 1: 3,4-dihydroxy-2-butanone-4-phosphate synthase (EC 4.1.99.12). Genes: ribB (D3272_10640, A0A4Q2RF18)
  D-ribulose 5-phosphate = (2S)-2-hydroxy-3-oxobutyl phosphate + formate + H(+) [RHEA:18457]

Sub-pathway: 5-amino-6-(D-ribitylamino)uracil from GTP
Step 1 of 4: GTP cyclohydrolase II (EC 3.5.4.25). Genes: ribA (D3272_10050, A0A4Q2RH96)
  GTP + 4 H2O = 2,5-diamino-6-hydroxy-4-(5-phosphoribosylamino)-pyrimidine + formate + 2 phosphate + 3 H(+) [RHEA:23704]

Sub-pathway: riboflavin from 2-hydroxy-3-oxobutyl phosphate and 5-amino-6-(D-ribitylamino)uracil
Step 1 of 2: 6,7-dimethyl-8-ribityllumazine synthase (EC 2.5.1.78). Genes: ribH (D3272_06040, A0A4Q2RJ03)
  (2S)-2-hydroxy-3-oxobutyl phosphate + 5-amino-6-(D-ribitylamino)uracil = 6,7-dimethyl-8-(1-D-ribityl)lumazine + phosphate + 2 H2O + H(+) [RHEA:26152]

Not placed at a step:
Other members. Genes: ribD (D3272_10045, A0A4Q2RG80)
